A KEGG organism pathway
Organism: Janibacter terrae (Prokaryotes > Bacteria > Actinomycetota > Janibacter)
Derived from the reference map by orthology, which does not show that the pathway is active here.
Only part of this genome's gene assignments is listed here.

Reactions:
- 2,5-Dichloro-carboxymethylenebut-2-en-4-olide => 2,5-Dichloro-4-oxohex-2-enedioate. 2,5-Dichloro-carboxymethylenebut-2-en-4-olide + H2O <=> 2,5-Dichloro-4-oxohex-2-enedioate (R06835, EC 3.1.1.45). Catalysed by carboxymethylenebutenolidase: V3C34_06060.
- cis-2-Chloro-4-carboxymethylenebut-2-en-1,4-olide => 2-Chloromaleylacetate. cis-2-Chloro-4-carboxymethylenebut-2-en-1,4-olide + H2O <=> 2-Chloromaleylacetate (R05511, EC 3.1.1.45). Catalysed by carboxymethylenebutenolidase: V3C34_06060.
- trans-4-Carboxymethylenebut-2-en-4-olide => 2-Maleylacetate. trans-4-Carboxymethylenebut-2-en-4-olide + H2O <=> 2-Maleylacetate (R06838, EC 3.1.1.45). Catalysed by carboxymethylenebutenolidase: V3C34_06060.
- cis-4-Carboxymethylenebut-2-en-4-olide => 2-Maleylacetate. cis-4-Carboxymethylenebut-2-en-4-olide + H2O <=> 2-Maleylacetate (R03893, EC 3.1.1.45). Catalysed by carboxymethylenebutenolidase: V3C34_06060.
- Protoanemonin => cis-Acetylacrylate. Protoanemonin + H2O <=> cis-Acetylacrylate (R05510, EC 3.1.1.45). Catalysed by carboxymethylenebutenolidase: V3C34_06060.
- 4-Chlorocatechol => 5-Chloro-2-hydroxymuconic semialdehyde. 4-Chlorocatechol + Oxygen <=> 5-Chloro-2-hydroxymuconic semialdehyde (R05406, EC 1.13.11.2). Catalysed by catechol 2,3-dioxygenase: V3C34_02390.
- 2,3,5-Trichlorodienelactone => 2,3,5-Trichloromaleylacetate. 2,3,5-Trichlorodienelactone + H2O <=> 2,3,5-Trichloromaleylacetate (R09136, EC 3.1.1.45). Catalysed by carboxymethylenebutenolidase: V3C34_06060.

Name of this pathway: Chlorocyclohexane and chlorobenzene degradation - Janibacter terrae
KEGG pathway jtr00361
Class: Metabolism > Xenobiotics biodegradation and metabolism
